Folate metabolism in Alcaligenes faecalis NBIB 017
Subsystem of AGORA2 Alcaligenes faecalis NBIB 017, a genome-scale metabolic model of Alcaligenes faecalis NBIB 017, version 2.01. It holds 22 reactions and 15 genes.

1. 4-amino-4-deoxychorismate synthase (ADCS), EC 2.6.1.85
   chorismate + L-glutamine -> 4-amino-4-deoxychorismate + L-glutamate  (cytosol)
   Genes: Alcaligenes_faecalis_NBIB_017__.RAST.CDS.2126 or Alcaligenes_faecalis_NBIB_017__.RAST.CDS.2126 or Alcaligenes_faecalis_NBIB_017__.RAST.CDS.1191
   MetaNetX MNXR30623

2. 4-aminobenzoate synthase (ADCL), EC 4.1.3.38
   4-amino-4-deoxychorismate -> 4-Aminobenzoate + H+ + Pyruvate  (cytosol)
   Genes: Alcaligenes_faecalis_NBIB_017__.RAST.CDS.1191 or Alcaligenes_faecalis_NBIB_017__.RAST.CDS.1190
   MetaNetX MNXR467

3. dihydropteroate synthase (DHPS), EC 2.5.1.15
   2-Amino-4-hydroxy-6-hydroxymethyl-7,8-dihydropteridine + 4-Aminobenzoate -> Dihydropteroate + H2O  (cytosol)
   Genes: Alcaligenes_faecalis_NBIB_017__.RAST.CDS.1327
   MetaNetX MNXR1587

4. dihydrofolate synthase (DHFS), EC 6.3.2.12
   ATP + Dihydropteroate + L-glutamate -> ADP + 7,8-Dihydrofolate + H+ + phosphate  (cytosol)
   Genes: Alcaligenes_faecalis_NBIB_017__.RAST.CDS.206 and Alcaligenes_faecalis_NBIB_017__.RAST.CDS.206
   MetaNetX MNXR32670

5. dihydrofolate reductase (DHFOR2), EC 1.5.1.3
   7,8-Dihydrofolate + NADP+ <-> Folate + NADPH  (cytosol)
   Genes: Alcaligenes_faecalis_NBIB_017__.RAST.CDS.2430
   MetaNetX MNXR2269

6. Dihydrofolate Reductase (DHFR), EC 1.5.1.3
   7,8-Dihydrofolate + H+ + NADPH <-> NADP+ + 5,6,7,8-Tetrahydrofolate  (cytosol)
   Genes: Alcaligenes_faecalis_NBIB_017__.RAST.CDS.2430
   Rhea 15012; KEGG R00939; MetaNetX MNXR97401

7. TetrahydrofolateL-glutamate gamma-ligase (ADP-forming) (FPGS_tm), EC 6.3.2.17
   ATP + L-glutamate + 5,6,7,8-Tetrahydrofolate -> ADP + H+ + phosphate + Tetrahydrofolyl-[Glu](2)  (cytosol)
   Genes: Alcaligenes_faecalis_NBIB_017__.RAST.CDS.206 and Alcaligenes_faecalis_NBIB_017__.RAST.CDS.206
   MetaNetX MNXR82872

8. dihydropteroate synthase (FOLD3), EC 2.5.1.15
   2-Amino-4-hydroxy-6-hydroxymethyl-7,8-dihydropteridine diphosphate + 4-Aminobenzoate -> Dihydropteroate + Diphosphate  (cytosol)
   Genes: Alcaligenes_faecalis_NBIB_017__.RAST.CDS.1327
   MetaNetX MNXR69004

9. Folylpolyglutamate Synthetase (10Fthf) (FPGS7), EC 6.3.2.17
   10-Formyltetrahydrofolate + ATP + 4 L-glutamate -> 10-formyltetrahydrofolate-[Glu](5) + ADP + 3 H2O + H+ + phosphate  (cytosol)
   Genes: Alcaligenes_faecalis_NBIB_017__.RAST.CDS.206 and Alcaligenes_faecalis_NBIB_017__.RAST.CDS.206
   MetaNetX MNXR81305

10. alkaline phosphatase (Dihydroneopterin) (AKP1), EC 3.1.3.1
   7,8-dihydroneopterin 3-triphosphate(4-) + 3 H2O -> Dihydroneopterin + 2 H+ + 3 phosphate  (cytosol)
   MetaNetX MNXR603

11. dihydroneopterin aldolase (DHNPA), EC 4.1.2.25
   Dihydroneopterin -> 2-Amino-4-hydroxy-6-hydroxymethyl-7,8-dihydropteridine + glycolaldehyde  (cytosol)
   Genes: Alcaligenes_faecalis_NBIB_017__.RAST.CDS.740
   MetaNetX MNXR1567

12. 2-amino-4-hydroxy-6-hydroxymethyldihydropteridine diphosphokinase (HPPK), EC 2.7.6.3
   2-Amino-4-hydroxy-6-hydroxymethyl-7,8-dihydropteridine + ATP -> 2-Amino-4-hydroxy-6-hydroxymethyl-7,8-dihydropteridine diphosphate + AMP + H+  (cytosol)
   Genes: Alcaligenes_faecalis_NBIB_017__.RAST.CDS.1267
   MetaNetX MNXR55638

13. Meso-diaminopimelate D-dehydrogenase (DAPMDH), EC 1.4.1.16
   meso-2,6-Diaminoheptanedioate + H2O + NADP+ <-> H+ + L-2-Amino-6-oxopimelate + NADPH + Ammonium  (cytosol)
   Genes: Alcaligenes_faecalis_NBIB_017__.RAST.CDS.3129
   MetaNetX MNXR93769

14. 5-Formethyltetrahydrofolate Cyclo-Ligase (FTHFCL), EC 6.3.3.2
   5-formyltetrahydrofolate(2-) + ATP -> ADP + 5,10-Methenyltetrahydrofolate + phosphate  (cytosol)
   Genes: Alcaligenes_faecalis_NBIB_017__.RAST.CDS.2279
   Rhea 10491; KEGG R02301; MetaNetX MNXR99668

15. Methenyltetrahydrofolate Cyclohydrolase (MTHFC), EC 3.5.4.9
   H2O + 5,10-Methenyltetrahydrofolate <-> 10-Formyltetrahydrofolate + H+  (cytosol)
   Genes: Alcaligenes_faecalis_NBIB_017__.RAST.CDS.212 and Alcaligenes_faecalis_NBIB_017__.RAST.CDS.212
   Rhea 23703; KEGG R01655; MetaNetX MNXR101748

16. formyltetrahydrofolate deformylase (FTHFD), EC 3.5.1.10
   10-Formyltetrahydrofolate + H2O -> Formate + H+ + 5,6,7,8-Tetrahydrofolate  (cytosol)
   Genes: Alcaligenes_faecalis_NBIB_017__.RAST.CDS.1184
   MetaNetX MNXR2317

17. Methylenetetrahydrofolate Dehydrogenase (NADP) (MTHFD), EC 1.5.1.5
   5,10-Methylenetetrahydrofolate + NADP+ <-> 5,10-Methenyltetrahydrofolate + NADPH  (cytosol)
   Genes: Alcaligenes_faecalis_NBIB_017__.RAST.CDS.212 and Alcaligenes_faecalis_NBIB_017__.RAST.CDS.212
   Rhea 22815; KEGG R01220; MetaNetX MNXR101749

18. methylenetetrahydrofolate reductase NADPH2 (METFR), EC 1.5.1.20
   5-Methyltetrahydrofolate + NADP+ <-> 2 H+ + 5,10-Methylenetetrahydrofolate + NADPH  (cytosol)
   Genes: Alcaligenes_faecalis_NBIB_017__.RAST.CDS.2278
   MetaNetX MNXR3645

19. GTP 7, 8-8, 9-Dihydrolase (r0120), EC 3.5.4.16
   GTP + H2O -> Formamidopyrimidine nucleoside triphosphate  (cytosol)
   Genes: Alcaligenes_faecalis_NBIB_017__.RAST.CDS.1855 or Alcaligenes_faecalis_NBIB_017__.RAST.CDS.1548
   MetaNetX MNXR2834

20. Formamidopyrimidine Nucleoside Triphosphate 7, 8-8, 9-Dihydrolase (r0775), EC 3.5.4.16
   Formamidopyrimidine nucleoside triphosphate + H2O -> 2,5-Diaminopyrimidine nucleoside triphosphate + Formate + H+  (cytosol)
   Genes: Alcaligenes_faecalis_NBIB_017__.RAST.CDS.1548 or Alcaligenes_faecalis_NBIB_017__.RAST.CDS.1855
   MetaNetX MNXR85297

21. GTP 7, 8-8, 9-Dihydrolase (r0777), EC 3.5.4.16
   2,5-Diaminopyrimidine nucleoside triphosphate -> 2,5-Diamino-6-(5-triphosphoryl-3,4-trihydroxy-2-oxopentyl)- amino-4-oxopyrimidine  (cytosol)
   Genes: Alcaligenes_faecalis_NBIB_017__.RAST.CDS.1855 or Alcaligenes_faecalis_NBIB_017__.RAST.CDS.1548
   MetaNetX MNXR74388

22. 2-Amino-4-Hydroxy-6- (Erythro-1, 2, 3-Trihydroxypropyl) Dihydropteridine Triphosphate 7, 8-8, 9-Dihydrolase (r0708), EC 3.5.4.16
   7,8-dihydroneopterin 3-triphosphate(4-) + H2O -> 2,5-Diamino-6-(5-triphosphoryl-3,4-trihydroxy-2-oxopentyl)- amino-4-oxopyrimidine  (cytosol)
   Genes: Alcaligenes_faecalis_NBIB_017__.RAST.CDS.1855 or Alcaligenes_faecalis_NBIB_017__.RAST.CDS.1548
   MetaNetX MNXR74304